# Napa
Organism: Rattus norvegicus (translated from human by orthology)
Evidence: text mining, prediction, high-throughput screens or automatic expansion of pathway diagrams; not curated as such by hand
Identifier: P54921
Protein name: Alpha-soluble NSF attachment protein

Text-mined or predicted regulation:
Transcription factors without a cited paper, each regulates transcription of Napa: A0A8I5ZMQ8 [ENCODE-proximal, PAZAR, DoRothEA confidence D]; A6IHA5, Klf1, Neurod1, Srebf1 [ReMap, DoRothEA confidence D]; Atf3, Max, Nfe2, Usf2 [ENCODE-proximal]; E2f4, Egr1, Ets1, Fos, Foxa1, Foxp1, Gata3, Mitf, Runx1, Spi1, Tfap2c, Tp53 [PAZAR, DoRothEA confidence D]; F7EYG9 [ENCODE-proximal, ReMap, DoRothEA confidence D]